EMBL GEMs Aromatoleum aromaticum EbN1: Butanoate metabolism
Organism: Aromatoleum aromaticum EbN1
3 reactions and 2 genes.
The model file names no subsystems; reactions are grouped by the subsystem or pathway that their identifiers have in BiGG, VMH, KEGG or MetaCyc, so a group may be only a fragment of its pathway.

- NAD+ + R Acetoin → H+ + NADH + Diacetyl in the cytosol. Acetoin dehydrogenase (EC 1.1.1.303), encoded by WP_011236020.1.
- NADP+ + R Acetoin → H+ + NADPH + Diacetyl in the cytosol. Acetoin dehydrogenase, encoded by WP_011236020.1.
- CO2 + H2O ⇌ H+ + Bicarbonate in the cytosol. HCO3 equilibration reaction (EC 4.2.1.1), encoded by WP_011237421.1 (can also be spontaneous).